A KEGG organism pathway
Organism: Acanthisitta chloris (rifleman) (Eukaryotes > Animals > Birds > Passeriformes)
Derived from the reference map by orthology, which does not show that the pathway is active here.

## Reactions
- Phenylpyruvate <=> L-Phenylalanine. L-Phenylalanine + 2-Oxoglutarate <=> Phenylpyruvate + L-Glutamate (R00694, EC 2.6.1.1, 2.6.1.5). Catalysed by tyrosine aminotransferase: TAT (103798054); aspartate aminotransferase, cytoplasmic: GOT1 (103800897); aspartate aminotransferase, mitochondrial: GOT2 (103807160).
- 3-(4-Hydroxyphenyl)pyruvate <=> L-Tyrosine. L-Tyrosine + 2-Oxoglutarate <=> 3-(4-Hydroxyphenyl)pyruvate + L-Glutamate (R00734, EC 2.6.1.1, 2.6.1.5). Catalysed by tyrosine aminotransferase: TAT; aspartate aminotransferase, cytoplasmic: GOT1; aspartate aminotransferase, mitochondrial: GOT2.
- L-Phenylalanine => Phenylpyruvate. L-Phenylalanine + H2O + Oxygen <=> Phenylpyruvate + Ammonia + Hydrogen peroxide (R00689, EC 1.4.3.2). Catalysed by L-amino-acid oxidase: IL4I1 (103802632).
- L-Phenylalanine => L-Tyrosine. Tetrahydrobiopterin + L-Phenylalanine + Oxygen <=> Dihydrobiopterin + L-Tyrosine + H2O (R01795, EC 1.14.16.1). Catalysed by phenylalanine-4-hydroxylase: PAH (103804379).
- L-Tyrosine => 3-(4-Hydroxyphenyl)pyruvate. L-Tyrosine + H2O + Oxygen <=> 3-(4-Hydroxyphenyl)pyruvate + Ammonia + Hydrogen peroxide (R00729, EC 1.4.3.2). Catalysed by L-amino-acid oxidase: IL4I1.

Name of this pathway: Phenylalanine, tyrosine and tryptophan biosynthesis - Acanthisitta chloris (rifleman)
KEGG pathway achl00400
Class: Metabolism > Amino acid metabolism
